# Ascorbate and aldarate metabolism - Sugiyamaella lignohabitans
KEGG pathway slb00053
Organism: Sugiyamaella lignohabitans (Eukaryotes > Fungi > Ascomycetes > Dipodascomycetes)
Derived from the reference map by orthology, which does not show that the pathway is active here.
Class: Metabolism > Carbohydrate metabolism

[Reactions]
* D-Glucuronate <=> L-Gulonate. L-Gulonate + NADP+ <=> D-Glucuronate + NADPH + H+ (R01481, EC 1.1.1.2). Catalysed by alcohol dehydrogenase (NADP+): ADH6 (AWJ20_360).
* L-Gulonate <=> L-Gulono-1,4-lactone. L-Gulono-1,4-lactone + H2O <=> L-Gulonate (R02933, EC 3.1.1.17). Catalysed by gluconolactonase: AWJ20_2755, AWJ20_3546.
* D-Glucuronolactone <=> D-Glucarate. D-Glucuronolactone + NAD+ + 2 H2O <=> D-Glucarate + NADH + H+ (R02957, EC 1.2.1.3). Catalysed by aldehyde dehydrogenase (NAD+): ALD4 (AWJ20_1758), ALD2 (AWJ20_1884), ALD5 (AWJ20_1916), HFD1 (AWJ20_4602).
* 2,5-Dioxopentanoate <=> 2-Oxoglutarate. 2,5-Dioxopentanoate + NADP+ + H2O <=> 2-Oxoglutarate + NADPH + H+ (R00264, EC 1.2.1.3). Catalysed by aldehyde dehydrogenase (NAD+): ALD4, ALD2, ALD5, HFD1.
* D-Arabinose <=> D-Arabinono-1,4-lactone. D-Arabinose + NAD+ <=> D-Arabinono-1,4-lactone + NADH + H+ (R01574, EC 1.1.1.116). Catalysed by D-arabinose 1-dehydrogenase: ARA2 (AWJ20_2127).
* D-Arabinono-1,4-lactone => Dehydro-D-arabinono-1,4-lactone. D-Arabinono-1,4-lactone + Oxygen <=> Dehydro-D-arabinono-1,4-lactone + Hydrogen peroxide (R02715, EC 1.1.3.37). Catalysed by D-arabinono-1,4-lactone oxidase: ALO1 (AWJ20_4935).
